Pathway: Degradation of flavonoids - Citrobacter pasteurii
KEGG pathway cpar00946
Organism: Citrobacter pasteurii (Prokaryotes > Bacteria > Enterobacteria > Citrobacter)
Derived from the reference map by orthology, which does not show that the pathway is active here.
Class: Metabolism > Biosynthesis of other secondary metabolites

Reactions:
  Daidzin => Daidzein. Daidzin + H2O <=> Daidzein + beta-D-Glucose (R13051, EC 3.2.1.21). Catalysed by beta-glucosidase: CUC49_11155.
  Genistin => Genistein. Genistin + H2O <=> Genistein + beta-D-Glucose (R13052, EC 3.2.1.21). Catalysed by beta-glucosidase: CUC49_11155.
  Isoquercitrin => Quercetin. Isoquercitrin + H2O <=> Quercetin + beta-D-Glucose (R13065, EC 3.2.1.21). Catalysed by beta-glucosidase: CUC49_11155.
  Naringenin 7-O-beta-D-glucoside => Naringenin. Naringenin 7-O-beta-D-glucoside + H2O <=> Naringenin + beta-D-Glucose (R13081, EC 3.2.1.21). Catalysed by beta-glucosidase: CUC49_11155.
